Secondary metabolism > terpenoid biosynthesis
Solanum tuberosum, MapMan bin assignment (Mercator4 v7, UniTato)

Identifier: 8.1
Parent bin: Secondary metabolism
Child terms with annotated genes: Secondary metabolism > terpenoid biosynthesis > carotenoid biosynthesis (37); Secondary metabolism > terpenoid biosynthesis > mevalonate (MVA) pathway (20); Secondary metabolism > terpenoid biosynthesis > methylerythritol phosphate (MEP) pathway (12); 8 > 1 > 3 (9); Secondary metabolism > terpenoid biosynthesis > terpene biosynthesis (116); 8 > 1 > 5 (9)

Secondary metabolism > terpenoid biosynthesis > carotenoid biosynthesis (37):
Soltu.DM.08G015120 Soltu.DM.03G018410 Soltu.DM.02G007060 Soltu.DM.01G037060 Soltu.DM.01G001490 Soltu.DM.01G027370 Soltu.DM.08G020370 Soltu.DM.12G011610 Soltu.DM.12G025930 Soltu.DM.04G020200 Soltu.DM.02G028820 Soltu.DM.08G003350 Soltu.DM.10G025700 Soltu.DM.10G024570 Soltu.DM.12G018550 Soltu.DM.03G037550 Soltu.DM.03G004500 Soltu.DM.04G013640 Soltu.DM.04G020100 Soltu.DM.03G004570 Soltu.DM.02G002340 Soltu.DM.08G015130 Soltu.DM.06G029640 Soltu.DM.12G002290 Soltu.DM.04G020360
Soltu.DM.05G016400 Soltu.DM.04G020020 Soltu.DM.02G020840 Soltu.DM.01G027390 Soltu.DM.08G003330 Soltu.DM.06G013450 Soltu.DM.10G027930 Soltu.DM.11G023860 Soltu.DM.04G012120 Soltu.DM.08G015110 Soltu.DM.02G025940 Soltu.DM.03G002970

Secondary metabolism > terpenoid biosynthesis > mevalonate (MVA) pathway (20):
- Soltu.DM.01G038410
- Soltu.DM.02G004910
- Soltu.DM.02G022190
- Soltu.DM.03G003200
- Soltu.DM.04G006190
- Soltu.DM.04G006330
- Soltu.DM.04G010070
- Soltu.DM.04G021110
- Soltu.DM.04G038040
- Soltu.DM.05G017300
- Soltu.DM.05G026460
- Soltu.DM.06G018880
- Soltu.DM.06G018890
- Soltu.DM.07G015120
- Soltu.DM.08G000110
- Soltu.DM.08G021890
- Soltu.DM.08G026810
- Soltu.DM.08G026820
- Soltu.DM.11G006370
- Soltu.DM.12G007770

Secondary metabolism > terpenoid biosynthesis > methylerythritol phosphate (MEP) pathway (12):
Soltu.DM.01G022910, Soltu.DM.04G031750, Soltu.DM.11G002770, Soltu.DM.11G023090, Soltu.DM.08G028310, Soltu.DM.01G041630, Soltu.DM.01G048930, Soltu.DM.03G028320, Soltu.DM.04G031740, Soltu.DM.01G005900, Soltu.DM.01G028960, Soltu.DM.08G015440

8 > 1 > 3 (9):
Soltu.DM.11G002350, Soltu.DM.09G004370, Soltu.DM.02G025560, Soltu.DM.10G000910, Soltu.DM.02G025550, Soltu.DM.04G034910, Soltu.DM.02G025570, Soltu.DM.12G021020, Soltu.DM.10G000980

Secondary metabolism > terpenoid biosynthesis > terpene biosynthesis (116):
- PGSC0003DMG400013228
- PGSC0003DMG400020595
- Soltu.DM.01G013440
- Soltu.DM.01G040930
- Soltu.DM.01G040950
- Soltu.DM.01G040960
- Soltu.DM.01G040970
- Soltu.DM.01G040980
- Soltu.DM.01G040990
- Soltu.DM.01G041000
- Soltu.DM.01G041010
- Soltu.DM.01G041030
- Soltu.DM.01G045110
- Soltu.DM.01G045120
- Soltu.DM.01G045130
- Soltu.DM.01G045140
- Soltu.DM.01G045150
- Soltu.DM.01G045170
- Soltu.DM.01G045180
- Soltu.DM.01G045200
- Soltu.DM.01G045210
- Soltu.DM.01G045250
- Soltu.DM.02G019390
- Soltu.DM.02G019400
- Soltu.DM.02G019450
- Soltu.DM.02G019460
- Soltu.DM.02G019470
- Soltu.DM.03G002240
- Soltu.DM.03G011640
- Soltu.DM.03G025750
- Soltu.DM.03G025770
- Soltu.DM.04G000140
- Soltu.DM.04G000710
- Soltu.DM.04G019820
- Soltu.DM.04G022390
- Soltu.DM.04G023590
- Soltu.DM.04G023660
- Soltu.DM.04G023770
- Soltu.DM.04G026280
- Soltu.DM.05G019230
- Soltu.DM.06G016320
- Soltu.DM.06G016330
- Soltu.DM.06G016350
- Soltu.DM.06G016360
- Soltu.DM.06G016370
- Soltu.DM.06G016380
- Soltu.DM.06G016420
- Soltu.DM.06G016430
- Soltu.DM.06G016450
- Soltu.DM.06G016460
- Soltu.DM.06G016510
- Soltu.DM.06G016520
- Soltu.DM.06G016540
- Soltu.DM.06G016560
- Soltu.DM.06G016680
- Soltu.DM.06G016770
- Soltu.DM.06G016820
- Soltu.DM.06G016850
- Soltu.DM.06G016860
- Soltu.DM.06G016890
- Soltu.DM.06G016940
- Soltu.DM.06G016980
- Soltu.DM.06G017100
- Soltu.DM.06G017120
- Soltu.DM.06G017230
- Soltu.DM.07G004480
- Soltu.DM.07G013460
- Soltu.DM.07G017230
- Soltu.DM.07G017240
- Soltu.DM.07G017250
- Soltu.DM.07G017300
- Soltu.DM.07G017540
- Soltu.DM.07G017580
- Soltu.DM.07G028660
- Soltu.DM.08G001780
- Soltu.DM.08G003220
- Soltu.DM.09G008710
- Soltu.DM.09G029760
- Soltu.DM.09G029770
- Soltu.DM.09G029820
- Soltu.DM.09G029830
- Soltu.DM.09G029870
- Soltu.DM.09G029920
- Soltu.DM.09G029970
- Soltu.DM.09G029980
- Soltu.DM.09G030500
- Soltu.DM.09G030520
- Soltu.DM.09G030540
- Soltu.DM.10G000470
- Soltu.DM.10G000480
- Soltu.DM.10G000500
- Soltu.DM.10G000510
- Soltu.DM.11G004650
- Soltu.DM.11G004660
- Soltu.DM.11G004680
- Soltu.DM.11G004710
- Soltu.DM.11G004720
- Soltu.DM.11G004730
- Soltu.DM.11G004740
- Soltu.DM.11G004760
- Soltu.DM.12G016790
- Soltu.DM.12G019830
- Soltu.DM.12G021710
- Soltu.DM.12G021720
- Soltu.DM.12G024170
- Soltu.DM.12G024180
- Soltu.DM.12G024220
- Soltu.DM.12G024230
- Soltu.DM.12G024260
- Soltu.DM.12G024270
- Soltu.DM.12G024280
- Soltu.DM.12G024370
- Soltu.DM.S001740
- Soltu.DM.S002230
- Sotub06g017780
- Sotub07g009630

8 > 1 > 5 (9):
Soltu.DM.10G016360, Soltu.DM.04G019820, Soltu.DM.01G050130, Soltu.DM.01G045860, Soltu.DM.02G007460, Soltu.DM.04G026280, Soltu.DM.04G032150, Soltu.DM.10G028430, Soltu.DM.10G028420
